Lipid metabolism > fatty acid biosynthesis > plastidial fatty acid synthase (ptFAS) system > acyl carrier protein (ptACP)
Dioscorea dumetorum, MapMan bin assignment (PLAZA 5.0)

Identifier: 5.1.4.1
Parent bin: Lipid metabolism > fatty acid biosynthesis > plastidial fatty acid synthase (ptFAS) system

Genes assigned to this bin (4):
DDU272G0515 DDU469G0436 DDU479G0184 DDU539G0040
